Ascorbate and aldarate metabolism in unclassified RF39 Mollicutes (metagenomic species pangenome msp_1370)
Subsystem of Gut microbiome atlas model msp_1370, a genome-scale metabolic model of unclassified RF39 Mollicutes (metagenomic species pangenome msp_1370). It holds 5 reactions.
The model file names no subsystems; reactions are grouped by the subsystem or pathway that their identifiers have in BiGG, VMH, KEGG or MetaCyc, so a group may be only a fragment of its pathway.

1. 5-Dehydro-4-deoxy-D-glucarate tartronate-semialdehyde-lyase, EC 4.1.2.20
   5-Dehydro-4-deoxy-D-glucarate <-> Pyruvate + Tartronate semialdehyde  (cytosol)

2. rxn02346, EC 4.1.2.20
   Pyruvate + Tartronate semialdehyde <-> 2-Dehydro-3-deoxy-D-glucarate  (cytosol)

3. D-Glucuronolactone:NAD+ oxidoreductase, EC 1.2.1.3
   2 H2O + NAD + Glucurone -> NADH + 3 H+ + D-Glucarate  (cytosol)

4. rxn07489, EC 3.1.3.-
   H2O + L-Galactose 1-phosphate -> Phosphate + H+ + L-Galactose  (cytosol)

5. L-ascorbate 6-phosphate lactonase, EC 3.1.1.-
   H2O + L-Ascorbate 6-phosphate -> 3-keto-L-gulonate-6-phosphate  (cytosol)